# Atxn7
Organism: Mus musculus (translated from human by orthology)
Evidence: text mining, prediction, high-throughput screens or automatic expansion of pathway diagrams; not curated as such by hand
Identifier: A0A286YDW9

Text-mined or predicted regulation:
1. Cdk2 (Cyclin-dependent kinase 2) acts on Atxn7 [NetworKIN; PMID 17570479]
2. Gsk3b (Glycogen synthase kinase-3 beta) acts on Atxn7 [NetworKIN; PMID 17570479]
3. Mapk8 acts on Atxn7 [NetworKIN; PMID 17570479]
4. Prkcb (Protein kinase C beta type) acts on Atxn7 [NetworKIN; PMID 17570479]
5. Rps6ka3 (Ribosomal protein S6 kinase alpha-3) acts on Atxn7 [NetworKIN; PMID 17570479]
6. Crx (Cone-rod homeobox protein) induces transcription of Atxn7 [ExTRI; PMID 14613968]
7. Hif1a (Hypoxia-inducible factor 1-alpha) regulates transcription of Atxn7 [PAZAR, DoRothEA confidence D; PMID 21447827]
8. Tp53 (Cellular tumor antigen p53) induces transcription of Atxn7 [ExTRI; PMID 20546728]
9. Transcription factors without a cited paper, each regulates transcription of Atxn7: Ahr, Cebpg, Eomes, Erg, Etv6, Foxa2, Foxp1, Gabpa, Hbp1, Hmbox1, Irf1, Irf4, Mnt, Mycn, Ncoa1, Ncoa2, Ncoa3, Nfe2, Nfkb1, Nfkb2, Nr4a1, Nr5a2, Pax5, Pax6, Pgr, Relb, Runx1, Runx3, Srf, Stat5b, Tbx21, Terf1, Tgif2, Yy1, Zbtb11, Zfp217, Zfx [ReMap, DoRothEA confidence D]; Arid2 [ARACNe-GTEx, ReMap, DoRothEA confidence C]; Cebpa, Esr1, Gata3 [PAZAR, ReMap, DoRothEA confidence B]; E2f1 [ENCODE-proximal]; Ets1, Hnf4a, Mitf, Sox2, Spi1, Tal1, Tfap2c [PAZAR, DoRothEA confidence D]; Stat1 [HOCOMOCO, ReMap, DoRothEA confidence C]